L-valine biosynthesis in Methanococcus maripaludis S2

Class: Amino-acid biosynthesis. Proteins placed by automatic annotation (unreviewed entries).

Sub-pathway: L-valine from pyruvate
Step 1 of 4: acetolactate synthase (EC 2.2.1.6). Genes: ilvN (MMP0651, Q6LZH7), ilvB (MMP0650, Q6LZH8)
  2 pyruvate + H(+) = (2S)-2-acetolactate + CO2 [RHEA:25249]
Step 4 of 4: branched-chain-amino-acid transaminase (EC 2.6.1.42). Genes: ilvE (MMP0132, Q6M0Y6)
  L-isoleucine + 2-oxoglutarate = (S)-3-methyl-2-oxopentanoate + L-glutamate [RHEA:24801]
  L-leucine + 2-oxoglutarate = 4-methyl-2-oxopentanoate + L-glutamate [RHEA:18321]
  L-valine + 2-oxoglutarate = 3-methyl-2-oxobutanoate + L-glutamate [RHEA:24813]
